EMBL GEMs Nocardia jiangxiensis NBRC 101359: Purine and Pyrimidine Biosynthesis
Organism: Nocardia jiangxiensis NBRC 101359
20 reactions and 26 genes.
The model file names no subsystems; reactions are grouped by the subsystem or pathway that their identifiers have in BiGG, VMH, KEGG or MetaCyc, so a group may be only a fragment of its pathway.

1. Adenylosuccinate synthase, EC 6.3.4.4
   L-Aspartate + GTP + IMP -> N6-(1,2-Dicarboxyethyl)-AMP + GDP + 2 H+ + Phosphate  (cytosol)
   Genes: WP_040828649.1

2. Adenylsuccinate lyase, EC 4.3.2.2
   N6-(1,2-Dicarboxyethyl)-AMP <-> AMP + Fumarate  (cytosol)
   Genes: WP_040818267.1

3. Adenylosuccinate lyase, EC 4.3.2.2
   (S)-2-[5-Amino-1-(5-phospho-D-ribosyl)imidazole-4-carboxamido]succinate <-> 5-Amino-1-(5-Phospho-D-ribosyl)imidazole-4-carboxamide + Fumarate  (cytosol)
   Genes: WP_040818267.1

4. Phosphoribosylaminoimidazolecarboxamide formyltransferase, EC 2.1.2.3
   10-Formyltetrahydrofolate + 5-Amino-1-(5-Phospho-D-ribosyl)imidazole-4-carboxamide <-> 5-Formamido-1-(5-phospho-D-ribosyl)imidazole-4-carboxamide + 5,6,7,8-Tetrahydrofolate  (cytosol)
   Genes: WP_040819079.1

5. IMP cyclohydrolase, EC 3.5.4.10
   H2O + IMP <-> 5-Formamido-1-(5-phospho-D-ribosyl)imidazole-4-carboxamide  (cytosol)
   Genes: WP_040819079.1

6. Phosphoribosylglycinamide formyltransferase, EC 2.1.2.2
   10-Formyltetrahydrofolate + N1-(5-Phospho-D-ribosyl)glycinamide <-> N2-Formyl-N1-(5-phospho-D-ribosyl)glycinamide + H+ + 5,6,7,8-Tetrahydrofolate  (cytosol)
   Genes: WP_040819496.1

7. Phosphoribosylformylglycinamidine synthase, EC 6.3.5.3
   ATP + N2-Formyl-N1-(5-phospho-D-ribosyl)glycinamide + L-Glutamine + H2O -> ADP + 2-(Formamido)-N1-(5-phospho-D-ribosyl)acetamidine + L-Glutamate + H+ + Phosphate  (cytosol)
   Genes: WP_040831878.1 or (WP_040818164.1 and WP_040818273.1)

8. Phosphoribosylaminoimidazole synthase, EC 6.3.3.1
   ATP + 2-(Formamido)-N1-(5-phospho-D-ribosyl)acetamidine -> ADP + 5-amino-1-(5-phospho-D-ribosyl)imidazole + 2 H+ + Phosphate  (cytosol)
   Genes: WP_040818196.1

9. Aspartate carbamoyltransferase, EC 2.1.3.2
   L-Aspartate + Carbamoyl phosphate -> N-Carbamoyl-L-aspartate + H+ + Phosphate  (cytosol)
   Genes: WP_040824983.1

10. Dihydroorotase, EC 3.5.2.3
   (S)-Dihydroorotate + H2O <-> N-Carbamoyl-L-aspartate + H+  (cytosol)
   Genes: WP_040824982.1 or WP_040830580.1

11. CTP synthase (glutamine), EC 6.3.4.2
   ATP + L-Glutamine + H2O + UTP -> ADP + CTP + L-Glutamate + 2 H+ + Phosphate  (cytosol)
   Genes: WP_040823905.1

12. Dihydoorotic acid dehydrogenase (quinone8)
   (S)-Dihydroorotate + Ubiquinone-8 -> Orotate + Ubiquinol-8  (cytosol)
   Genes: WP_040822056.1

13. Orotate phosphoribosyltransferase, EC 2.4.2.10
   Orotidine 5'-phosphate + Diphosphate <-> Orotate + 5-Phospho-alpha-D-ribose 1-diphosphate  (cytosol)
   Genes: WP_040828671.1

14. Glutamine phosphoribosyldiphosphate amidotransferase, EC 2.4.2.14
   L-Glutamine + H2O + 5-Phospho-alpha-D-ribose 1-diphosphate -> L-Glutamate + Diphosphate + 5-Phospho-beta-D-ribosylamine  (cytosol)
   Genes: WP_040818274.1 or WP_040822956.1 or WP_051192963.1

15. Phosphoribosylglycinamide synthase, EC 6.3.4.13
   ATP + Glycine + 5-Phospho-beta-D-ribosylamine <-> ADP + N1-(5-Phospho-D-ribosyl)glycinamide + H+ + Phosphate  (cytosol)
   Genes: WP_040818143.1

16. Dihydroorotic acid (menaquinone-8)
   (S)-Dihydroorotate + Menaquinone 8 -> Menaquinol 8 + Orotate  (cytosol)
   Genes: WP_040822056.1

17. IMP dehydrogenase, EC 1.1.1.205
   H2O + IMP + NAD+ -> H+ + NADH + Xanthosine 5'-phosphate  (cytosol)
   Genes: WP_040822149.1 or WP_040822334.1 or (WP_040819235.1 and WP_040823244.1 and WP_051192752.1)

18. GMP synthase, EC 6.3.5.2
   ATP + L-Glutamine + H2O + Xanthosine 5'-phosphate -> AMP + L-Glutamate + GMP + 2 H+ + Diphosphate  (cytosol)
   Genes: WP_040819237.1

19. Orotidine-5'-phosphate decarboxylase, EC 4.1.1.23
   H+ + Orotidine 5'-phosphate -> CO2 + UMP  (cytosol)
   Genes: WP_040824978.1

20. Phosphoribosylaminoimidazolesuccinocarboxamide synthase, EC 6.3.2.6
   5-amino-1-(5-phospho-D-ribosyl)imidazole-4-carboxylate + L-Aspartate + ATP -> (S)-2-[5-Amino-1-(5-phospho-D-ribosyl)imidazole-4-carboxamido]succinate + ADP + H+ + Phosphate  (cytosol)
   Genes: WP_040820215.1

Genes: WP_040818267.1, WP_040828649.1, WP_040819079.1, WP_040824983.1, WP_040823905.1, WP_040822056.1, WP_040824982.1, WP_040830580.1, WP_040819496.1, WP_040818274.1, WP_040822956.1, WP_051192963.1, WP_040819237.1, WP_040822149.1, WP_040822334.1, WP_040819235.1, WP_040823244.1, WP_051192752.1, WP_040824978.1, WP_040828671.1, WP_040818143.1, WP_040818196.1, WP_040820215.1, WP_040831878.1, WP_040818164.1, WP_040818273.1